Valine, leucine and isoleucine degradation - Nocardioides dokdonensis
KEGG pathway ndk00280
Organism: Nocardioides dokdonensis (Prokaryotes > Bacteria > Actinomycetota > Nocardioides)
Derived from the reference map by orthology, which does not show that the pathway is active here.
Class: Metabolism > Amino acid metabolism

Propanoyl-CoA metabolism, propanoyl-CoA => succinyl-CoA (module M00741, complete in this genome)
1) Propanoyl-CoA => (S)-Methylmalonyl-CoA. ATP + Propanoyl-CoA + HCO3- <=> ADP + Orthophosphate + (S)-Methylmalonyl-CoA (R01859, EC 6.4.1.3). Catalysed by acetyl-CoA/propionyl-CoA/long-chain acyl-CoA carboxylase, biotin carboxylase, biotin carboxyl carrier protein: accC (I601_0193); acetyl-CoA/propionyl-CoA carboxylase carboxyl transferase subunit: accD6 (I601_3723); propionyl-CoA/long-chain acyl-CoA carboxylase carboxyl transferase subunit: accD5_1 (I601_0182); acyl-CoA carboxylase epsilon subunit: I601_0183.
2) (S)-Methylmalonyl-CoA <=> (R)-Methylmalonyl-CoA. (R)-Methylmalonyl-CoA <=> (S)-Methylmalonyl-CoA (R02765, EC 5.1.99.1). Catalysed by methylmalonyl-CoA/ethylmalonyl-CoA epimerase: I601_3891.
3) (R)-Methylmalonyl-CoA <=> Succinyl-CoA (R00833, EC 5.4.99.2). Catalysed by methylmalonyl-CoA mutase: mutB_1 (I601_0249), mutA (I601_0250).

Leucine degradation, leucine => acetoacetate + acetyl-CoA (module M00036, partly present)
1) L-Leucine <=> 4-Methyl-2-oxopentanoate. L-Leucine + 2-Oxoglutarate <=> 4-Methyl-2-oxopentanoate + L-Glutamate (R01090, EC 2.6.1.42). Catalysed by branched-chain amino acid aminotransferase: dat (I601_2945), ilvE (I601_2467).
2) 4-Methyl-2-oxopentanoate + Enzyme N6-(lipoyl)lysine => [Dihydrolipoyllysine-residue (2-methylpropanoyl)transferase] S-(3-methylbutanoyl)dihydrolipoyllysine. 4-Methyl-2-oxopentanoate + Thiamin diphosphate <=> 3-Methyl-1-hydroxybutyl-ThPP + CO2 (R07601, EC 1.2.4.4). Catalysed by 2-oxoisovalerate dehydrogenase E1 component subunit alpha: bkdA (I601_1053); 2-oxoisovalerate dehydrogenase E1 component subunit beta: bkdB (I601_1052). Then: 3-Methyl-1-hydroxybutyl-ThPP + Enzyme N6-(lipoyl)lysine <=> [Dihydrolipoyllysine-residue (2-methylpropanoyl)transferase] S-(3-methylbutanoyl)dihydrolipoyllysine + Thiamin diphosphate (R07602, EC 1.2.4.4). Catalysed by 2-oxoisovalerate dehydrogenase E1 component subunit alpha: bkdA; 2-oxoisovalerate dehydrogenase E1 component subunit beta: bkdB.
3) [Dihydrolipoyllysine-residue (2-methylpropanoyl)transferase] S-(3-methylbutanoyl)dihydrolipoyllysine => 3-Methylbutanoyl-CoA + Enzyme N6-(dihydrolipoyl)lysine. 3-Methylbutanoyl-CoA + Enzyme N6-(dihydrolipoyl)lysine <=> CoA + [Dihydrolipoyllysine-residue (2-methylpropanoyl)transferase] S-(3-methylbutanoyl)dihydrolipoyllysine (R04097, EC 2.3.1.168). Catalysed by 2-oxoisovalerate dehydrogenase E2 component (dihydrolipoyl transacylase): pdhC_1 (I601_1051).
4) Enzyme N6-(dihydrolipoyl)lysine => Enzyme N6-(lipoyl)lysine. Enzyme N6-(dihydrolipoyl)lysine + NAD+ <=> Enzyme N6-(lipoyl)lysine + NADH + H+ (R07618, EC 1.8.1.4). Catalysed by dihydrolipoyl dehydrogenase: lpdC (I601_0223), pdhD_2 (I601_2882), pdhD_1 (I601_1185).
5) From the product of step 3: 3-Methylbutanoyl-CoA => 3-Methylcrotonyl-CoA. 3-Methylbutanoyl-CoA + FAD <=> 3-Methylcrotonyl-CoA + FADH2 (R04095, EC 1.3.8.7). Catalysed by acyl-CoA dehydrogenase: bbsG_3 (I601_2575), mmgC_10 (I601_1096), bbsG_2 (I601_1161), bbsG_1 (I601_0429), acrC_1 (I601_3358), acdA_7 (I601_1814).
6) 3-Methylcrotonyl-CoA => 3-Methylglutaconyl-CoA. ATP + 3-Methylcrotonyl-CoA + HCO3- <=> ADP + Orthophosphate + 3-Methylglutaconyl-CoA (R04138, EC 6.4.1.4). Catalysed by 3-methylcrotonyl-CoA carboxylase beta subunit: I601_1365.
7) 3-Methylglutaconyl-CoA <=> (S)-3-Hydroxy-3-methylglutaryl-CoA. Reaction R02085. No gene is listed for this step.
8) (S)-3-Hydroxy-3-methylglutaryl-CoA => Acetoacetate. (S)-3-Hydroxy-3-methylglutaryl-CoA <=> Acetyl-CoA + Acetoacetate (R01360, EC 4.1.3.4). Catalysed by hydroxymethylglutaryl-CoA lyase: yngG (I601_1367).

Further reactions
- 3-Methyl-2-oxobutanoic acid + Thiamin diphosphate => 2-Methyl-1-hydroxypropyl-ThPP. 3-Methyl-2-oxobutanoic acid + Thiamin diphosphate <=> 2-Methyl-1-hydroxypropyl-ThPP + CO2 (R07599, EC 1.2.4.4). Catalysed by 2-oxoisovalerate dehydrogenase E1 component subunit alpha: bkdA; 2-oxoisovalerate dehydrogenase E1 component subunit beta: bkdB.
- 2-Methyl-1-hydroxypropyl-ThPP + Enzyme N6-(lipoyl)lysine <=> [Dihydrolipoyllysine-residue (2-methylpropanoyl)transferase] S-(2-methylpropanoyl)dihydrolipoyllysine + Thiamin diphosphate (R07600, EC 1.2.4.4). Catalysed by 2-oxoisovalerate dehydrogenase E1 component subunit alpha: bkdA; 2-oxoisovalerate dehydrogenase E1 component subunit beta: bkdB.
- (S)-3-Methyl-2-oxopentanoic acid + Thiamin diphosphate => 2-Methyl-1-hydroxybutyl-ThPP. (S)-3-Methyl-2-oxopentanoic acid + Thiamin diphosphate <=> 2-Methyl-1-hydroxybutyl-ThPP + CO2 (R07603, EC 1.2.4.4). Catalysed by 2-oxoisovalerate dehydrogenase E1 component subunit alpha: bkdA; 2-oxoisovalerate dehydrogenase E1 component subunit beta: bkdB.
- Enzyme N6-(lipoyl)lysine + 2-Methyl-1-hydroxybutyl-ThPP => [Dihydrolipoyllysine-residue (2-methylpropanoyl)transferase] S-(2-methylbutanoyl)dihydrolipoyllysine + Thiamin diphosphate. 2-Methyl-1-hydroxybutyl-ThPP + Enzyme N6-(lipoyl)lysine <=> [Dihydrolipoyllysine-residue (2-methylpropanoyl)transferase] S-(2-methylbutanoyl)dihydrolipoyllysine + Thiamin diphosphate (R07604, EC 1.2.4.4). Catalysed by 2-oxoisovalerate dehydrogenase E1 component subunit alpha: bkdA; 2-oxoisovalerate dehydrogenase E1 component subunit beta: bkdB.
- [Dihydrolipoyllysine-residue (2-methylpropanoyl)transferase] S-(2-methylbutanoyl)dihydrolipoyllysine => (S)-2-Methylbutanoyl-CoA + Enzyme N6-(dihydrolipoyl)lysine. (S)-2-Methylbutanoyl-CoA + Enzyme N6-(dihydrolipoyl)lysine <=> CoA + [Dihydrolipoyllysine-residue (2-methylpropanoyl)transferase] S-(2-methylbutanoyl)dihydrolipoyllysine (R03174, EC 2.3.1.168). Catalysed by 2-oxoisovalerate dehydrogenase E2 component (dihydrolipoyl transacylase): pdhC_1.
- (S)-2-Methylbutanoyl-CoA => 2-Methylbut-2-enoyl-CoA. (S)-2-Methylbutanoyl-CoA + Acceptor <=> 2-Methylbut-2-enoyl-CoA + Reduced acceptor (R03172, EC 1.3.8.5, 1.3.8.7). Catalysed by acyl-CoA dehydrogenase: bbsG_3, mmgC_10, bbsG_2, bbsG_1, acrC_1, acdA_7; short-chain 2-methylacyl-CoA dehydrogenase: acdA_1 (I601_0190).
- 2-Methylbut-2-enoyl-CoA => (2S,3S)-3-Hydroxy-2-methylbutanoyl-CoA. (2S,3S)-3-Hydroxy-2-methylbutanoyl-CoA <=> 2-Methylbut-2-enoyl-CoA + H2O (R04204, EC 4.2.1.17). Catalysed by enoyl-CoA hydratase: echA8_3 (I601_3873); 3-hydroxyacyl-CoA dehydrogenase / enoyl-CoA hydratase / 3-hydroxybutyryl-CoA epimerase: fadJ (I601_1115).
- (2S,3S)-3-Hydroxy-2-methylbutanoyl-CoA <=> 2-Methylacetoacetyl-CoA. (2S,3S)-3-Hydroxy-2-methylbutanoyl-CoA + NAD+ <=> 2-Methylacetoacetyl-CoA + NADH + H+ (R04203, EC 1.1.1.35). Catalysed by 3-hydroxyacyl-CoA dehydrogenase / enoyl-CoA hydratase / 3-hydroxybutyryl-CoA epimerase: fadJ.
- 2-Methylacetoacetyl-CoA => Propanoyl-CoA + Acetyl-CoA. Propanoyl-CoA + Acetyl-CoA <=> CoA + 2-Methylacetoacetyl-CoA (R00927, EC 2.3.1.16). Catalysed by acetyl-CoA acyltransferase: paaJ (I601_3540), fadA_5 (I601_3463), pcaF_1 (I601_0615).
- Acetyl-CoA <=> Acetoacetyl-CoA. 2 Acetyl-CoA <=> CoA + Acetoacetyl-CoA (R00238, EC 2.3.1.16, 2.3.1.9). Catalysed by acetyl-CoA C-acetyltransferase: I601_3459, fadA_5, fadI (I601_3532), fadA_3 (I601_1116), bktB_2 (I601_1183), I601_3890, fadA_1 (I601_0593), fadA_2 (I601_0597), pcaF_1, fadA_4 (I601_2361), I601_0654; acetyl-CoA acyltransferase: paaJ, fadA_5, pcaF_1.
- [Dihydrolipoyllysine-residue (2-methylpropanoyl)transferase] S-(2-methylpropanoyl)dihydrolipoyllysine => 2-Methylpropanoyl-CoA + Enzyme N6-(dihydrolipoyl)lysine. 2-Methylpropanoyl-CoA + Enzyme N6-(dihydrolipoyl)lysine <=> CoA + [Dihydrolipoyllysine-residue (2-methylpropanoyl)transferase] S-(2-methylpropanoyl)dihydrolipoyllysine (R02662, EC 2.3.1.168). Catalysed by 2-oxoisovalerate dehydrogenase E2 component (dihydrolipoyl transacylase): pdhC_1.
- 2-Methylpropanoyl-CoA => 2-Methylprop-2-enoyl-CoA. 2-Methylpropanoyl-CoA + Acceptor <=> 2-Methylprop-2-enoyl-CoA + Reduced acceptor (R02661, EC 1.3.8.5, 1.3.8.7). Catalysed by acyl-CoA dehydrogenase: bbsG_3, mmgC_10, bbsG_2, bbsG_1, acrC_1, acdA_7; short-chain 2-methylacyl-CoA dehydrogenase: acdA_1.
- 2-Methylprop-2-enoyl-CoA => (S)-3-Hydroxyisobutyryl-CoA. 2-Methylprop-2-enoyl-CoA + H2O <=> (S)-3-Hydroxyisobutyryl-CoA (R04224, EC 4.2.1.17). Catalysed by enoyl-CoA hydratase: echA8_3; 3-hydroxyacyl-CoA dehydrogenase / enoyl-CoA hydratase / 3-hydroxybutyryl-CoA epimerase: fadJ.
- (S)-Methylmalonate semialdehyde => Methylmalonate. (S)-Methylmalonate semialdehyde + NAD+ + H2O <=> Methylmalonate + NADH + H+ (R03869, EC 1.2.1.3). Catalysed by aldehyde dehydrogenase (NAD+): ald_1 (I601_0647), geoB (I601_0325), aldA (I601_0232), I601_0648.
- 3-Methylcrotonyl-CoA <=> 3-Hydroxyisovaleryl-CoA. 3-Hydroxyisovaleryl-CoA <=> 3-Methylcrotonyl-CoA + H2O (R04137, EC 4.2.1.17). Catalysed by enoyl-CoA hydratase: echA8_3; 3-hydroxyacyl-CoA dehydrogenase / enoyl-CoA hydratase / 3-hydroxybutyryl-CoA epimerase: fadJ.
- Acetoacetate <=> Acetoacetyl-CoA. Succinyl-CoA + Acetoacetate <=> Succinate + Acetoacetyl-CoA (R00410, EC 2.8.3.5). Catalysed by 3-oxoacid CoA-transferase subunit A: scoA (I601_2804); 3-oxoacid CoA-transferase subunit B: scoB (I601_2805).
- L-Valine <=> 3-Methyl-2-oxobutanoic acid. L-Valine + 2-Oxoglutarate <=> 3-Methyl-2-oxobutanoic acid + L-Glutamate (R01214, EC 2.6.1.42). Catalysed by branched-chain amino acid aminotransferase: dat, ilvE.
- L-Valine <=> 3-Methyl-2-oxobutanoic acid. L-Valine + H2O + NAD+ <=> 3-Methyl-2-oxobutanoic acid + Ammonia + NADH + H+ (R01434, EC 1.4.1.23). Catalysed by valine dehydrogenase (NAD+): vdh (I601_0879).
- 2-Methyl-3-oxopropanoate => Propanoyl-CoA. 2-Methyl-3-oxopropanoate + CoA + NAD+ <=> Propanoyl-CoA + CO2 + NADH + H+ (R00922, EC 1.2.1.27). Catalysed by malonate-semialdehyde dehydrogenase (acetylating) / methylmalonate-semialdehyde dehydrogenase: mmsA (I601_1421).
- L-Isoleucine <=> (S)-3-Methyl-2-oxopentanoic acid. L-Isoleucine + 2-Oxoglutarate <=> (S)-3-Methyl-2-oxopentanoic acid + L-Glutamate (R02199, EC 2.6.1.42). Catalysed by branched-chain amino acid aminotransferase: dat, ilvE.
- L-3-Aminoisobutanoate <=> (S)-Methylmalonate semialdehyde. L-3-Aminoisobutanoate + 2-Oxoglutarate <=> (S)-Methylmalonate semialdehyde + L-Glutamate (R04188, EC 2.6.1.22). Catalysed by 4-aminobutyrate aminotransferase / (S)-3-amino-2-methylpropionate transaminase / 5-aminovalerate transaminase: davT_1 (I601_2590), davT_2 (I601_2861).

Modules complete in this genome
- Propanoyl-CoA metabolism, propanoyl-CoA => succinyl-CoA (M00741)
